Oxidative phosphorylation in Staphylococcus pseudintermedius

Class: Energy metabolism. Proteins placed by automatic annotation (unreviewed entries).

Member. Genes: qoxB (EGV54_12345, A0A2A4EEL6)
  2 a quinol + O2 = 2 a quinone + 2 H2O [RHEA:55376]
